AGORA2 Aeromonas jandaei Riv2: Lysine metabolism
Organism: Aeromonas jandaei Riv2
9 reactions and 10 genes.

reaction | equation | compartment | EC | gene rule | PMID
Lysine biosynthesis AAA pathway 2/AcetylCoA to Lysine | N2-Acetyl-L-aminoadipyl-delta-phosphate + NADPH -> N2-Acetyl-L-aminoadipate semialdehyde + NADP+ + phosphate | cytosol | - | g.239699.CDS.2293 or g.239699.CDS.173 | -
N-acetyl-L,L-diaminopimelate deacetylase | H2O + N6-Acetyl-LL-2,6-diaminoheptanedioate <-> LL-2,6-Diaminoheptanedioate + Acetate | cytosol | 3.5.1.47 | g.239699.CDS.3333 | -
diaminopimelate epimerase | LL-2,6-Diaminoheptanedioate <-> meso-2,6-Diaminoheptanedioate | cytosol | 5.1.1.7 | g.239699.CDS.3783 | -
diaminopimelate decarboxylase | meso-2,6-Diaminoheptanedioate + H+ -> CO2 + L-lysine | cytosol | 4.1.1.20 | g.239699.CDS.3883 | -
lysine decarboxylase | H+ + L-lysine -> 1,5-Diaminopentane + CO2 | cytosol | 4.1.1.18 | g.239699.CDS.14 or g.239699.CDS.110 | -
L-2-Amino-6-oxopimelate conversion to 2,3,4,5-Tetrahydrodipicolinate (spontaneous) | L-2-Amino-6-oxopimelate -> H2O + H+ + 2,3,4,5-Tetrahydrodipicolinate | cytosol | - | - | -
tetrahydrodipicolinate succinylase | H2O + Succinyl-CoA + 2,3,4,5-Tetrahydrodipicolinate -> CoA + N-Succinyl-2-L-amino-6-oxoheptanedioate | cytosol | 2.3.1.117 | g.239699.CDS.721 or g.239699.CDS.721 | -
succinyldiaminopimelate transaminase | 2-Oxoglutarate + N-Succinyl-LL-2,6-diaminoheptanedioate <-> L-glutamate + N-Succinyl-2-L-amino-6-oxoheptanedioate | cytosol | 2.6.1.17 | g.239699.CDS.2729 | -
succinyl-diaminopimelate desuccinylase | H2O + N-Succinyl-LL-2,6-diaminoheptanedioate -> LL-2,6-Diaminoheptanedioate + Succinate | cytosol | 3.5.1.18 | g.239699.CDS.1146 | -